Phosphatidylinositol phosphate biosynthesis in Rhodococcus maanshanensis

Class: Phospholipid metabolism. Proteins placed by automatic annotation (unreviewed entries).

Member. Genes: SAMN05444583_109161 (A0A1H7QGX5)
  1,2-di-(9Z-octadecenoyl)-sn-glycero-3-cytidine-5'-diphosphate + 1D-myo-inositol 3-phosphate = 1,2-di-(9Z-octadecenoyl)-sn-glycero-3-phospho-(1D-myo-inositol-3-phosphate) + CMP + H(+) [RHEA:61216]
  a CDP-1,2-diacyl-sn-glycerol + 1D-myo-inositol 3-phosphate = a 1,2-diacyl-sn-glycero-3-phospho-(1D-myo-inositol-3-phosphate) + CMP + H(+) [RHEA:60504]
